Organism: Simplicispira suum. Proteins placed by automatic annotation (unreviewed entries).

Member: apolipoprotein N-acyltransferase (EC 2.3.1.269). Genes: lnt (C6571_09890, A0A2S0N093)
  N-terminal S-1,2-diacyl-sn-glyceryl-L-cysteinyl-[lipoprotein] + a glycerophospholipid = N-acyl-S-1,2-diacyl-sn-glyceryl-L-cysteinyl-[lipoprotein] + a 2-acyl-sn-glycero-3-phospholipid + H(+) [RHEA:48228]

Pathway: lipoprotein biosynthesis (N-acyl transfer) (protein modification) in Simplicispira suum.
